Organism: Saccharum spontaneum
Source: MapMan bin assignment (PLAZA 5.0)

Genes assigned to this bin (3):
- Sspon.07G0012500-1A
- Sspon.07G0012500-2C
- Sspon.07G0012500-3D

MapMan bin: Cytoskeleton organisation > microtubular network > microtubule Tubulin heterodimer formation > gamma-Tubulin Ring Complex (gamma-TuRC) > gamma tubulin component TUG1
Identifier: 20.1.2.1.1
Parent bin: Cytoskeleton organisation > microtubular network > microtubule Tubulin heterodimer formation > gamma-Tubulin Ring Complex (gamma-TuRC)
